Organism: Lactiplantibacillus plantarum WCFS1. Proteins placed by automatic annotation (unreviewed entries).

Sub-pathway: (4-hydroxyphenyl)pyruvate from prephenate (NAD(+) route)
Step 1 of 1: prephenate dehydrogenase (EC 1.3.1.12). Genes: tyrA (lp_2034, F9UPZ1)
  prephenate + NAD(+) = 3-(4-hydroxyphenyl)pyruvate + CO2 + NADH [RHEA:13869]

Pathway: L-tyrosine biosynthesis (amino-acid biosynthesis) in Lactiplantibacillus plantarum WCFS1.
